Vitamin B2 metabolism in Streptococcus equi subsp zooepidemicus ATCC 35246
Subsystem of AGORA2 Streptococcus equi subsp zooepidemicus ATCC 35246, a genome-scale metabolic model of Streptococcus equi subsp zooepidemicus ATCC 35246, version 2.01. It holds 5 reactions and 5 genes.

- 4 Fe2+ + 4 H+ + O2 → 4 Fe3+ + 2 H2O in the cytosol. Ferroxidase (EC 1.16.3.1), encoded by SESEC_RS02835.
- ATP + GTP → AMP + Guanosine 3-diphosphate 5-triphosphate + H+ in the cytosol. GTP diphosphokinase (EC 2.7.6.5), encoded by SESEC_RS09455 or SESEC_RS05505.
- H2O + NMN → phosphate + N-Ribosylnicotinamide in the cytosol. 5-Nucleotidase (dTMP) (EC 3.1.3.35, 3.1.3.5, 3.1.3.89), encoded by SESEC_RS05720.
- ATP + Riboflavin → ADP + FMN + H+ in the cytosol. Riboflavin Kinase (EC 2.7.1.26), encoded by 1051072.7.989_17_19.peg.
- ATP + FMN + H+ → FAD + Diphosphate in the cytosol. FMN Adenylyltransferase (EC 2.7.7.2), encoded by 1051072.7.989_17_19.peg.